A KEGG organism pathway
Organism: Miniopterus natalensis (Natal long-fingered bat) (Eukaryotes > Animals > Mammals > Chiroptera)
Projected from a reference pathway through KEGG orthologs, so not all of it need apply to this organism.

[Reactions]
L-Cysteine => 3-Sulfino-L-alanine. L-Cysteine + Oxygen <=> 3-Sulfino-L-alanine (R00893, EC 1.13.11.20). Catalysed by cysteine dioxygenase: CDO1 (107546520).
L-Cysteate => Taurine. L-Cysteate <=> Taurine + CO2 (R01682, EC 4.1.1.15, 4.1.1.29). Catalysed by glutamate decarboxylase: GAD2 (107541555), GAD1 (107546539); sulfinoalanine decarboxylase / aspartate 1-decarboxylase: GADL1 (107526413), CSAD (107528296).
Taurine => 5-L-Glutamyl-taurine. (5-L-Glutamyl)-peptide + Taurine <=> Peptide + 5-L-Glutamyl-taurine (R01687, EC 2.3.2.2). Catalysed by gamma-glutamyltranspeptidase / glutathione hydrolase: GGT7 (107537185), GGT6 (107528006); gamma-glutamyltranspeptidase / glutathione hydrolase / leukotriene-C4 hydrolase: GGT1 (107530476), GGT5 (107530523).
Taurine => Taurocholate. Choloyl-CoA + Taurine <=> CoA + Taurocholate (R03720, EC 2.3.1.65). Catalysed by bile acid-CoA:amino acid N-acyltransferase: BAAT (107546604).
3-Sulfino-L-alanine => Hypotaurine. 3-Sulfino-L-alanine <=> Hypotaurine + CO2 (R02466, EC 4.1.1.15, 4.1.1.29). Catalysed by glutamate decarboxylase: GAD2, GAD1; sulfinoalanine decarboxylase / aspartate 1-decarboxylase: GADL1, CSAD.
Hypotaurine => Taurine. Hypotaurine + NADPH + H+ + Oxygen <=> Taurine + NADP+ + H2O (R12959, EC 1.8.1.-). Catalysed by dimethylaniline monooxygenase (N-oxide forming) / hypotaurine monooxygenase: 107543768, 107543918.
Cysteamine => Hypotaurine. Cysteamine + Oxygen <=> Hypotaurine (R02467, EC 1.13.11.19). Catalysed by cysteamine dioxygenase: ADO (107543266).

[Compounds on the reference map, across all species]
Pyruvate; Acetyl-CoA; L-Glutamate; 2-Oxoglutarate; Acetate; L-Alanine; Acetaldehyde; Sulfite; L-Cysteine; Acetyl phosphate; Taurine; L-Cysteate; Hypotaurine; Sulfoacetaldehyde; 3-Sulfino-L-alanine; Cysteamine; Taurocyamine; N-Phosphotaurocyamine; Taurocholate; 2-Hydroxyethanesulfonate; 5-L-Glutamyl-taurine; Aminoacetaldehyde; Sulfoacetate; Sulfoacetyl-CoA

The pathway described above: Taurine and hypotaurine metabolism - Miniopterus natalensis (Natal long-fingered bat)
KEGG pathway mna00430
Class: Metabolism > Metabolism of other amino acids

[Related pathways]
Cysteine and methionine metabolism; Glutathione metabolism; Pyruvate metabolism; Sulfur metabolism
